A KEGG organism pathway
Organism: Neorhizobium sp. SOG26 (Prokaryotes > Bacteria > Alphaproteobacteria > Neorhizobium)
Derived from the reference map by orthology, which does not show that the pathway is active here.

## Reaction sequence 1
1. L-Glutamate => N-Acetyl-L-glutamate. Acetyl-CoA + L-Glutamate <=> CoA + N-Acetyl-L-glutamate (R00259, EC 2.3.1.1). Catalysed by glutamate N-acetyltransferase / amino-acid N-acetyltransferase: CYG48_12630.
2. N-Acetyl-L-glutamate => N-Acetyl-L-glutamate 5-phosphate. ATP + N-Acetyl-L-glutamate <=> ADP + N-Acetyl-L-glutamate 5-phosphate (R02649, EC 2.7.2.8). Catalysed by acetylglutamate kinase: argB (CYG48_00290).
3. N-Acetyl-L-glutamate 5-phosphate => N-Acetyl-L-glutamate 5-semialdehyde. N-Acetyl-L-glutamate 5-semialdehyde + Orthophosphate + NADP+ <=> N-Acetyl-L-glutamate 5-phosphate + NADPH + H+ (R03443, EC 1.2.1.38). Catalysed by N-acetyl-gamma-glutamyl-phosphate reductase: argC (CYG48_04235).
4. N-Acetyl-L-glutamate 5-semialdehyde => N-Acetylornithine. N-Acetylornithine + 2-Oxoglutarate <=> N-Acetyl-L-glutamate 5-semialdehyde + L-Glutamate (R02283, EC 2.6.1.11). Catalysed by acetylornithine/N-succinyldiaminopimelate aminotransferase: CYG48_00545.
5. N-Acetylornithine => L-Ornithine. N-Acetylornithine + H2O <=> Acetate + L-Ornithine (R00669, EC 3.5.1.16). Catalysed by acetylornithine deacetylase: argE (CYG48_19205). Alternatively: N-Acetylornithine + L-Glutamate <=> L-Ornithine + N-Acetyl-L-glutamate (R02282, EC 2.3.1.35). Catalysed by glutamate N-acetyltransferase / amino-acid N-acetyltransferase: CYG48_12630.

## Reaction sequence 2
1. Carbamoyl phosphate + L-Ornithine => L-Citrulline. Carbamoyl phosphate + L-Ornithine <=> Orthophosphate + L-Citrulline (R01398, EC 2.1.3.3). Catalysed by ornithine carbamoyltransferase: argF (CYG48_00550).
2. L-Citrulline + L-Aspartate => N-(L-Arginino)succinate. ATP + L-Citrulline + L-Aspartate <=> AMP + Diphosphate + N-(L-Arginino)succinate (R01954, EC 6.3.4.5). Catalysed by argininosuccinate synthase: CYG48_13780.
3. N-(L-Arginino)succinate => L-Arginine + Fumarate. N-(L-Arginino)succinate <=> Fumarate + L-Arginine (R01086, EC 4.3.2.1). Catalysed by argininosuccinate lyase: argH (CYG48_12960), argH (CYG48_20340).

## Reaction sequence 3 (genes listed for only part of it)
1. Ammonia => L-Glutamine. ATP + L-Glutamate + Ammonia <=> ADP + Orthophosphate + L-Glutamine (R00253, EC 6.3.1.2). Catalysed by glutamine synthetase: CYG48_01320, CYG48_03255, glnA (CYG48_07055), CYG48_08585, CYG48_10070.
2. L-Glutamine => Carbamoyl phosphate. 2 ATP + L-Glutamine + HCO3- + H2O <=> 2 ADP + Orthophosphate + L-Glutamate + Carbamoyl phosphate (R00575, EC 6.3.5.5). Catalysed by carbamoyl-phosphate synthase large subunit: CYG48_09075; carbamoyl-phosphate synthase small subunit: CYG48_09050.
3. Carbamoyl phosphate => L-Citrulline. Reaction R01398 (argF), as in step 1 of reaction sequence 2.
4. L-Citrulline => N-(L-Arginino)succinate. Reaction R01954 (CYG48_13780), as in step 2 of reaction sequence 2.
5. N-(L-Arginino)succinate => L-Arginine. Reaction R01086 (argH), as in step 3 of reaction sequence 2.
6. L-Arginine => CO2 + Ammonia. Reaction R13308. No gene is listed for this step.

## Further reactions
* N-Acetyl-L-citrulline => L-Citrulline. N-Acetyl-L-citrulline + H2O <=> Acetate + L-Citrulline (R09107, EC 3.5.1.16). Catalysed by acetylornithine deacetylase: argE.
* L-Arginine => L-Ornithine + Urea. L-Arginine + H2O <=> L-Ornithine + Urea (R00551, EC 3.5.3.1). Catalysed by arginase: rocF (CYG48_13475).
* L-Glutamate <=> Ammonia. L-Glutamate + NAD+ + H2O <=> 2-Oxoglutarate + Ammonia + NADH + H+ (R00243, EC 1.4.1.2). Catalysed by glutamate dehydrogenase: CYG48_14910.
* L-Glutamate <=> Ammonia. L-Glutamate + NADP+ + H2O <=> 2-Oxoglutarate + Ammonia + NADPH + H+ (R00248, EC 1.4.1.4). Catalysed by glutamate dehydrogenase (NADP+): CYG48_20040.
* L-Glutamine => Ammonia. L-Glutamine + H2O <=> L-Glutamate + Ammonia (R00256, EC 3.5.1.2, 6.3.5.5). Catalysed by glutaminase: CYG48_15590; carbamoyl-phosphate synthase large subunit: CYG48_09075; carbamoyl-phosphate synthase small subunit: CYG48_09050; phosphoribosylformylglycinamidine synthase subunit PurQ / glutaminase: CYG48_06770.
* Urea => Ammonia + HCO3-. Urea + 2 H2O <=> HCO3- + 2 Ammonia (R13420, EC 3.5.1.5). Catalysed by urease subunit alpha: ureC (CYG48_10155); urease subunit beta: CYG48_10165; urease subunit gamma: CYG48_10170.
* 2-Oxoglutarate => L-Glutamate. L-Aspartate + 2-Oxoglutarate <=> Oxaloacetate + L-Glutamate (R00355, EC 2.6.1.1). Catalysed by aspartate aminotransferase: CYG48_09180, CYG48_19230.

Name of this pathway: Arginine biosynthesis - Neorhizobium sp. SOG26
KEGG pathway neo00220
Class: Metabolism > Amino acid metabolism

## Modules complete in this genome
* Ornithine biosynthesis, glutamate => ornithine (M00028)
* Arginine biosynthesis, ornithine => arginine (M00844)
